AGORA2 Pseudomonas nitroreducens HBP1: Histidine metabolism
Organism: Pseudomonas nitroreducens HBP1
20 reactions and 51 genes.
Reactions are grouped by the subsystem they have in other AGORA2 strains.

1. ATP phosphoribosyltransferase (ATPPRT), EC 2.4.2.17
   ATP + 5-Phospho-alpha-D-ribose 1-diphosphate => Diphosphate + 1-(5-Phosphoribosyl)-ATP  (cytoplasm)
   Genes: g.214879.CDS.5320 or (g.214879.CDS.2476 and unknown gene)

2. phosphoribosyl-ATP pyrophosphatase (PRATPP), EC 3.6.1.31
   H2O + 1-(5-Phosphoribosyl)-ATP => H+ + Diphosphate + 1-(5-Phosphoribosyl)-AMP  (cytoplasm)
   Genes: g.214879.CDS.5488 and g.214879.CDS.5860

3. phosphoribosyl-AMP cyclohydrolase (PRAMPC), EC 3.5.4.19
   H2O + 1-(5-Phosphoribosyl)-AMP => 1-(5-Phosphoribosyl)-5-[(5-phosphoribosylamino)methylideneamino]imidazole-4-carboxamide  (cytoplasm)
   Genes: (g.214879.CDS.5488 and g.214879.CDS.5860) or g.214879.CDS.3182

4. 1-(5-phosphoribosyl)-5-[(5-phosphoribosylamino)methylideneamino)imidazole-4-carboxamide isomerase (PRMICI), EC 5.3.1.16
   1-(5-Phosphoribosyl)-5-[(5-phosphoribosylamino)methylideneamino]imidazole-4-carboxamide <=> 5-[(5-phospho-1-deoxyribulos-1-ylamino)methylideneamino]-1-(5-phosphoribosyl)imidazole-4-carboxamide  (cytoplasm)
   Genes: g.214879.CDS.401

5. Imidazole-glycerol-3-phosphate synthase (IG3PS), EC 2.4.2.-
   L-glutamine + 5-[(5-phospho-1-deoxyribulos-1-ylamino)methylideneamino]-1-(5-phosphoribosyl)imidazole-4-carboxamide => 5-Amino-1-(5-Phospho-D-ribosyl)imidazole-4-carboxamide + D-erythro-1-(Imidazol-4-yl)glycerol 3-phosphate + L-glutamate + H+  (cytoplasm)
   Genes: g.214879.CDS.814 and g.214879.CDS.942

6. imidazoleglycerol-phosphate dehydratase (IGPDH), EC 4.2.1.19
   D-erythro-1-(Imidazol-4-yl)glycerol 3-phosphate => H2O + 3-(Imidazol-4-yl)-2-oxopropyl phosphate  (cytoplasm)
   Genes: g.214879.CDS.594 or g.214879.CDS.6751

7. Histidinol-phosphate aminotransferase (EC 2.6.1.9) (HSTPTr)
   2-Oxoglutarate + L-Histidinol phosphate <=> L-glutamate + 3-(Imidazol-4-yl)-2-oxopropyl phosphate  (cytoplasm)
   Genes: g.214879.CDS.6287 and g.214879.CDS.5381

8. Nforglu[c] amidohydrolase (NFORGLUAH), EC 3.5.1.68
   H2O + N-Formyl-L-glutamate <=> Formate + L-glutamate  (cytoplasm)
   Genes: g.214879.CDS.2372 or g.214879.CDS.1988

9. histidinol-phosphatase (HISTP), EC 3.1.3.15
   H2O + L-Histidinol phosphate => L-Histidinol + phosphate  (cytoplasm)
   Genes: g.214879.CDS.3723

10. histidinol dehydrogenase (HISTD), EC 1.1.1.23
   H2O + L-Histidinol + 2 NAD+ => 3 H+ + L-histidine + 2 NADH  (cytoplasm)
   Genes: g.214879.CDS.5324

11. Histidase (HISD), EC 4.3.1.3
   L-histidine => Ammonium + Urocanate  (cytoplasm)
   Genes: g.214879.CDS.5948 or g.214879.CDS.2029

12. Urocanase (URCN), EC 4.2.1.49
   H2O + Urocanate => 4-Imidazolone-5-propanoate  (cytoplasm)
   Genes: g.214879.CDS.1969 or g.214879.CDS.7358 or g.214879.CDS.6849 or g.214879.CDS.6386 or g.214879.CDS.1764

13. Imidazolonepropionase (IZPN), EC 3.5.2.7
   4-Imidazolone-5-propanoate + H2O => N-Formimidoyl-L-glutamate + H+  (cytoplasm)
   Genes: g.214879.CDS.2757

14. formimidoylglutamase (FGLU), EC 3.5.3.8
   N-Formimidoyl-L-glutamate + H2O + H+ => Formamide + L-glutamate  (cytoplasm)
   Genes: g.214879.CDS.5727

15. N-Formimino-L-glutamate iminohydrolase (NFLGLNH), EC 3.5.3.8
   N-Formimidoyl-L-glutamate + H2O + H+ <=> N-Formyl-L-glutamate + Ammonium  (cytoplasm)
   Genes: g.214879.CDS.5481

16. Histidine Decarboxylase (HISDC), EC 4.1.1.22, 4.1.1.28
   H+ + L-histidine => CO2 + Histamine  (cytoplasm)
   Genes: g.214879.CDS.4108 or g.214879.CDS.4166 or g.214879.CDS.4449

17. L-histidinol:NAD+ oxidoreductase (HISTDOX)
   L-Histidinol + NAD+ <=> H+ + L-Histidinal + NADH  (cytoplasm)
   Genes: g.214879.CDS.5324 or g.214879.CDS.5324

18. L-histidinal:NAD+ oxidoreductase (HISTLOX)
   H2O + L-Histidinal + NAD+ => 2 H+ + L-histidine + NADH  (cytoplasm)
   Genes: g.214879.CDS.5324 or g.214879.CDS.5324

19. Imidazole Acetaldeyde Dehydrogenase (IMACTD), EC 1.2.1.3
   H2O + imidazole-4-acetaldehyde + NAD+ => 2 H+ + imidazol-4-ylacetate + NADH  (cytoplasm)
   Genes: g.214879.CDS.3215 or g.214879.CDS.2767 or g.214879.CDS.6641 or g.214879.CDS.3725 or g.214879.CDS.6279 or g.214879.CDS.1449 or g.214879.CDS.778 or g.214879.CDS.3772 or g.214879.CDS.3325 or g.214879.CDS.6546 or g.214879.CDS.1887 or g.214879.CDS.1258 or g.214879.CDS.145 or g.214879.CDS.121 or g.214879.CDS.5484 or g.214879.CDS.3160 or g.214879.CDS.4891 or g.214879.CDS.412 or g.214879.CDS.1497 or g.214879.CDS.3260

20. iad[c] amidohydrolase (INHINDH), EC 3.5.1.4
   H2O + Indole-3-acetamide => indole-3-acetate + Ammonium  (cytoplasm)
   Genes: g.214879.CDS.4634 or g.214879.CDS.5751

Genes: g.214879.CDS.5320, g.214879.CDS.2476, g.214879.CDS.5727, g.214879.CDS.5948, g.214879.CDS.2029, g.214879.CDS.4108, g.214879.CDS.4166, g.214879.CDS.4449, g.214879.CDS.5324, g.214879.CDS.3723, g.214879.CDS.6287, g.214879.CDS.5381, g.214879.CDS.814, g.214879.CDS.942, g.214879.CDS.594, g.214879.CDS.6751, g.214879.CDS.3215, g.214879.CDS.2767, g.214879.CDS.6641, g.214879.CDS.3725, g.214879.CDS.6279, g.214879.CDS.1449, g.214879.CDS.778, g.214879.CDS.3772, g.214879.CDS.3325, g.214879.CDS.6546, g.214879.CDS.1887, g.214879.CDS.1258, g.214879.CDS.145, g.214879.CDS.121, g.214879.CDS.5484, g.214879.CDS.3160, g.214879.CDS.4891, g.214879.CDS.412, g.214879.CDS.1497, g.214879.CDS.3260, g.214879.CDS.4634, g.214879.CDS.5751, g.214879.CDS.2757, g.214879.CDS.5481, g.214879.CDS.2372, g.214879.CDS.1988, g.214879.CDS.5488, g.214879.CDS.5860, g.214879.CDS.3182, g.214879.CDS.401, g.214879.CDS.1969, g.214879.CDS.7358, g.214879.CDS.6849, g.214879.CDS.6386, g.214879.CDS.1764